Organism: Fragaria vesca
Source: MapMan bin assignment (PLAZA 5.0)

Genes assigned to this bin (2):
- FvH4_7g24180
- FvH4_2g30200

MapMan bin: Vesicle trafficking > post-Golgi trafficking > target membrane fusion > membrane fusion complexes > Qa-type SNARE components > SYP3-group component
Identifier: 22.3.5.1.1.3
Parent bin: Vesicle trafficking > post-Golgi trafficking > target membrane fusion > membrane fusion complexes > Qa-type SNARE components
